MapMan bin: Protein biosynthesis > aminoacyl-tRNA synthetase activities > asparagine-tRNA ligase
Species: Solanum lycopersicum
Database: MapMan bin assignment (MapMan store resource 539)
Identifier: 17.2.3
Parent bin: Protein biosynthesis > aminoacyl-tRNA synthetase activities

Genes assigned to this bin (3):
- ats1 (putative asparaginyl-tRNA synthetase)
- LOC101254276 (asparagine--tRNA ligase, chloroplastic/mitochondrial)
- LOC101267264 (asparagine--tRNA ligase, cytoplasmic 2)
